Organism: Mus musculus (translated from human by orthology)
Evidence: text mining, prediction, high-throughput screens or automatic expansion of pathway diagrams; not curated as such by hand

Text-mined or predicted regulation:
- Transcription factors without a cited paper, each regulates transcription of [this gene product]: Cebpa, Ctcf, E2f1, Egr1, Esr1, Fos, Foxa1, Gata3, Hnf4a, Mitf, Runx1, Sox2, Stat1, Tfap2c [PAZAR, DoRothEA confidence D]

Target: Otos
Identifier: Q8R448
Protein name: Otospiralin